A KEGG organism pathway
Organism: Rousettus aegyptiacus (Egyptian rousette) (Eukaryotes > Animals > Mammals > Chiroptera)
Genes are placed on KEGG's reference pathway by orthology. The organism may not use every step.

[Interactions and regulation (reference wiring, genes placed by orthology)]
  107502476 [FCGR3] activates SYK.
  SYK activates MAP3K7.
  MAP3K7 activates MAP2K1/MAP2K2 by phosphorylation.
  MAP2K1/MAP2K2 activates MAPK1/MAPK3 by phosphorylation.
  MAPK1/MAPK3 indirectly activates the complex of CYBB + 107502360 [CYBA] + NCF1 + NCF2 + RAC1/RAC2 + NCF4.
  The complex of CYBB + 107502360 [CYBA] + NCF1 + NCF2 + RAC1/RAC2 + NCF4 activates Hydrogen peroxide/Superoxide.
  Hydrogen peroxide/Superoxide indirectly activates ELANE.
  ELANE changes state to ELANE.
  RAF1 activates MAP2K1/MAP2K2 by phosphorylation.
  TLR7/TLR8 indirectly activates the complex of CYBB + 107502360 [CYBA] + NCF1 + NCF2 + RAC1/RAC2 + NCF4.
  12-O-Tetradecanoylphorbol 13-acetate indirectly activates PRKCA/PRKCB/PRKCG.
  PRKCA/PRKCB/PRKCG activates ATG7.
  PRKCA/PRKCB/PRKCG indirectly activates the complex of CYBB + 107502360 [CYBA] + NCF1 + NCF2 + RAC1/RAC2 + NCF4.
  107507577 [IGH] binds FCGR1A and 107502475 [FCGR2A].
  107502475 [FCGR2A] binds SYK.
  SYK activates PLCB3 group (PLCB3, PLCB1, PLCB2, PLCB4, PLCG1, PLCG2) and PIK3CB group (PIK3CB, PIK3CA, PIK3CD, PIK3R1, PIK3R2, 107517899 [PIK3R1_2_3]).
  SYK indirectly activates MAPK1/MAPK3.
  PLCB3 group activates Diacylglycerol and D-myo-Inositol 1,4,5-trisphosphate.
  Diacylglycerol activates PRKCA/PRKCB/PRKCG.
  PIK3CB group activates Phosphatidylinositol-3,4,5-trisphosphate.
  Phosphatidylinositol-3,4,5-trisphosphate activates AKT1/AKT3/AKT2 and NFKB1/RELA.
  AKT1/AKT3/AKT2 indirectly activates MTOR.
  MTOR indirectly activates ATG7.
  SRC activates FCGR1A, 107502475 [FCGR2A], ITGAM/ITGB2, ITGAL/ITGB2, CLEC7A, ITGAM, CR1/107506394 [CR1] and C5AR1.
  CLEC7A binds SYK.
  ITGAL/ITGB2 binds SYK.
  ITGAM/ITGB2 binds SYK.
  C5AR1 binds SYK.
  C5AR1 indirectly activates Calcium cation.
  Calcium cation indirectly activates PADI4.
  PADI4 changes state to PADI4.
  CR1/107506394 [CR1] binds SYK.
  CR1/107506394 [CR1] indirectly activates Calcium cation.
  ITGAM binds SYK.
  ITGAM indirectly activates Calcium cation.
  VDAC1 group (VDAC1, VDAC2, VDAC3, SLC25A5, SLC25A4, SLC25A31, SLC25A6, PPIF, 107509488 [VDAC2], 107498648 [SLC25A4S]) indirectly activates Hydrogen peroxide/Superoxide.
  MPO changes state to MPO.
  beta-D-Glucan activates ITGAM/ITGB2 and ITGAL/ITGB2.
  beta-D-Glucan activates CLEC7A.
  Mannan activates ITGAM/ITGB2 and ITGAL/ITGB2.
  Formylmethionyl-leucyl-phenylalanine methyl ester activates 107500373 [FPRL]/107500454 [FPRL].
  107500373 [FPRL]/107500454 [FPRL] indirectly activates PLCB3 group and PIK3CB group.
  C3 activates ITGAM.
  C3 activates CR1/107506394 [CR1].
  C5 activates C5AR1.
  Lipopolysaccharide activates TLR2 and TLR4.
  TLR4 indirectly activates MAPK14 group (MAPK14, MAPK13, MAPK12, MAPK11).
  TLR2 indirectly activates MAPK1/MAPK3.
  The complex of ITGA2B + ITGB3 binds FGA/FGB/FGG.
  FGA/FGB/FGG binds ITGAM/ITGB2.
  HMGB1 activates TLR2 and TLR4.
  VWF binds ITGAM/ITGB2.
  107504289 [CASP4]/107504294 [CASP4] activates GSDMD.
  SELP activates SELPLG.
  HMGB1 activates AGER.
  CASP1 activates GSDMD.

[Genes]
  PIK3CB (107513958): phosphatidylinositol 4,5-bisphosphate 3-kinase catalytic subunit beta isoform isoform X1 [K00922; EC 2.7.1.153]
  PIK3CA (107517828): phosphatidylinositol 4,5-bisphosphate 3-kinase catalytic subunit alpha isoform [K00922; EC 2.7.1.153]
  PIK3CD (107520152): phosphatidylinositol 4,5-bisphosphate 3-kinase catalytic subunit delta isoform isoform X1 [K00922; EC 2.7.1.153]
  PLCG1 (107506741): 1-phosphatidylinositol 4,5-bisphosphate phosphodiesterase gamma-1 isoform X1 [K01116; EC 3.1.4.11]
  107513514: cathepsin G-like isoform X1 [K01319; EC 3.4.21.20]
  CTSG (107513515): cathepsin G isoform X1 [K01319; EC 3.4.21.20]
  ELANE (107500956): neutrophil elastase-like [K01327; EC 3.4.21.37]
  CASP1 (107504293): caspase-1 isoform X1 [K01370; EC 3.4.22.36]
  NFKB1 (107517900): nuclear factor NF-kappa-B p105 subunit isoform X1 [K02580]
  PIK3R1 (107498704): phosphatidylinositol 3-kinase regulatory subunit alpha isoform X1 [K02649]
  107517899: phosphoinositide-3-kinase regulatory subunit alpha/beta/delta [K02649]
  PIK3R2 (107521668): phosphatidylinositol 3-kinase regulatory subunit beta isoform X1 [K02649]
  PRKCA (107510307): protein kinase C alpha type isoform X1 [K02677; EC 2.7.11.13]
  VWF (107519777): von Willebrand factor isoform X1 [K03900]
  FGA (107507543): fibrinogen alpha chain [K03903]
  FGB (107507542): fibrinogen beta chain [K03904]
  FGG (107507544): fibrinogen gamma chain [K03905]
  C3 (107511212): complement C3 [K03990]
  C5 (107516309): complement C5 [K03994]
  C5AR1 (107516012): C5a anaphylatoxin chemotactic receptor 1 isoform X1 [K04010]
  CR1 (107497854): complement receptor type 1 isoform X1 [K04011]
  107506394: LOW QUALITY PROTEIN: membrane cofactor protein-like [K04011]
  107500373: LOW QUALITY PROTEIN: N-formyl peptide receptor 2-like [K04173]
  107500454: N-formyl peptide receptor 2 [K04173]
  RAF1 (107519729): RAF proto-oncogene serine/threonine-protein kinase isoform X1 [K04366; EC 2.7.11.1]
  MAP2K1 (107508942): dual specificity mitogen-activated protein kinase kinase 1 isoform X1 [K04368; EC 2.7.12.2]
  MAP2K2 (107510634): dual specificity mitogen-activated protein kinase kinase 2 isoform X1 [K04369; EC 2.7.12.2]
  MAPK1 (107497830): mitogen-activated protein kinase 1 [K04371; EC 2.7.11.24]
  MAPK3 (107515836): mitogen-activated protein kinase 3 isoform X1 [K04371; EC 2.7.11.24]
  RAC1 (107515925): ras-related C3 botulinum toxin substrate 1 isoform X2 [K04392]
  107504289: caspase-13-like [K04394; EC 3.4.22.57, 3.4.22.64]
  107504294: caspase-13-like isoform X1 [K04394; EC 3.4.22.57, 3.4.22.64]
  MAP3K7 (107508648): mitogen-activated protein kinase kinase kinase 7 isoform X1 [K04427; EC 2.7.11.25]
  MAPK14 (107497883): mitogen-activated protein kinase 14 isoform X1 [K04441; EC 2.7.11.24]
  MAPK13 (107497895): mitogen-activated protein kinase 13 [K04441; EC 2.7.11.24]
  MAPK12 (107500264): mitogen-activated protein kinase 12 isoform X1 [K04441; EC 2.7.11.24]
  MAPK11 (107500274): mitogen-activated protein kinase 11 isoform X4 [K04441; EC 2.7.11.24]
  AKT1 (107498395): RAC-alpha serine/threonine-protein kinase [K04456; EC 2.7.11.1]
  AKT3 (107513978): RAC-gamma serine/threonine-protein kinase isoform X1 [K04456; EC 2.7.11.1]
  AKT2 (107521783): RAC-beta serine/threonine-protein kinase isoform X1 [K04456; EC 2.7.11.1]
  RELA (107497522): transcription factor p65 [K04735]
  CLCN4 (107508374): H(+)/Cl(-) exchange transporter 4 isoform X1 [K05012]
  CLCN3 (107512542): H(+)/Cl(-) exchange transporter 3 isoform X1 [K05012]
  CLCN5 (107514997): H(+)/Cl(-) exchange transporter 5 isoform X1 [K05012]
  TLR7 (107497585): toll-like receptor 7 [K05404]
  ACTB (107515934): actin, cytoplasmic 1 [K05692]
  ACTG1 (107520262): actin, cytoplasmic 2 [K05692]
  SRC (107512598): proto-oncogene tyrosine-protein kinase Src isoform X1 [K05704; EC 2.7.10.2]
  ITGAL (107515868): integrin alpha-L isoform X1 [K05718]
  SYK (107518638): tyrosine-protein kinase SYK isoform X1 [K05855; EC 2.7.10.2]
  PLCB3 (107497081): 1-phosphatidylinositol 4,5-bisphosphate phosphodiesterase beta-3 [K05858; EC 3.1.4.11]
  PLCB1 (107506114): 1-phosphatidylinositol 4,5-bisphosphate phosphodiesterase beta-1 isoform X1 [K05858; EC 3.1.4.11]
  PLCB2 (107514464): 1-phosphatidylinositol 4,5-bisphosphate phosphodiesterase beta-2 isoform X1 [K05858; EC 3.1.4.11]
  PLCB4 (107519930): 1-phosphatidylinositol 4,5-bisphosphate phosphodiesterase beta-4 isoform X1 [K05858; EC 3.1.4.11]
  PLCG2 (107521319): 1-phosphatidylinositol 4,5-bisphosphate phosphodiesterase gamma-2 isoform X2 [K05859; EC 3.1.4.11]
  VDAC1 (107506795): voltage-dependent anion-selective channel protein 1 [K05862]
  107498648: ADP/ATP translocase 3-like [K05863]
  SLC25A5 (107506524): ADP/ATP translocase 2 [K05863]
  SLC25A4 (107510449): ADP/ATP translocase 1 [K05863]
  SLC25A31 (107512501): ADP/ATP translocase 4 [K05863]
  SLC25A6 (107512547): ADP/ATP translocase 3 [K05863]
  HDAC2 (107506299): histone deacetylase 2 [K06067; EC 3.5.1.98]
  HDAC1 (107513591): histone deacetylase 1 isoform X1 [K06067; EC 3.5.1.98]
  GP1BA (107509483): platelet glycoprotein Ib alpha chain [K06261]
  ITGAM (107506837): integrin alpha-M isoform X1 [K06461]
  107502476: low affinity immunoglobulin gamma Fc region receptor III-B-like isoform X1 [K06463]
  ITGB2 (107510212): LOW QUALITY PROTEIN: integrin beta-2 [K06464]
  107502475: low affinity immunoglobulin gamma Fc region receptor II-a-like [K06472]
  ITGA2B (107508144): integrin alpha-IIb isoform X1 [K06476]
  ITGB3 (107501647): integrin beta-3 [K06493]
  SELP (107512761): P-selectin isoform X1 [K06496]
  FCGR1A (107504605): high affinity immunoglobulin gamma Fc receptor I [K06498]
  SELPLG (107518398): P-selectin glycoprotein ligand 1 [K06544]
  107507577: Ig heavy chain Mem5-like [K06856]
  MTOR (107513109): serine/threonine-protein kinase mTOR isoform X2 [K07203; EC 2.7.11.1]
  RAC2 (107519267): ras-related C3 botulinum toxin substrate 2 [K07860]
  107502360: cytochrome b-245, alpha polypeptide [K08009]
  NCF2 (107511296): neutrophil cytosol factor 2 [K08010]
  NCF1 (107514979): neutrophil cytosol factor 1 [K08011]
  NCF4 (107519268): neutrophil cytosol factor 4 isoform X1 [K08012]
  ATG7 (107500308): ubiquitin-like modifier-activating enzyme ATG7 isoform X1 [K08337]
  PPIF (107520810): peptidyl-prolyl cis-trans isomerase F, mitochondrial [K09565; EC 5.2.1.8]
  AQP9 (107518614): aquaporin-9 isoform X1 [K09877]
  CLEC7A (107502087): C-type lectin domain family 7 member A isoform X1 [K10074]
  TLR2 (107510758): toll-like receptor 2 isoform X1 [K10159]
  TLR4 (107514466): toll-like receptor 4 isoform X1 [K10160]
  TLR8 (107497537): toll-like receptor 8 [K10170]
  MPO (107499177): myeloperoxidase isoform X1 [K10789; EC 1.11.2.2]
  HMGB1 (107514313): high mobility group protein B1 [K10802]
  107498212: core histone macro-H2A.2 [K11251]
  107503514: histone H2A type 1 [K11251]
  107503777: histone H2A type 1 [K11251]
  107503841: histone H2A-like [K11251]
  107503925: histone H2A-Bbd type 1-like [K11251]
  107504101: histone H2A type 1 [K11251]
  107504170: histone H2A type 1 [K11251]
  107504229: histone H2A type 1 [K11251]
  107504292: histone H2A type 2-A [K11251]
  107504312: histone H2A-Bbd type 2/3 [K11251]
  107504372: histone H2A type 1 [K11251]
  107504392: histone H2A type 1 [K11251]
  107504394: histone H2A type 1 [K11251]
  107504401: histone H2A type 1-H [K11251]
  107504407: histone H2A type 1-H [K11251]
  107504519: histone H2A type 2-A [K11251]
  107504569: histone H2A type 1 [K11251]
  107506768: histone H2A-Bbd type 1-like [K11251]
  107506816: core histone macro-H2A.1 isoform X1 [K11251]
  107507230: histone H2A-Bbd type 2/3-like [K11251]
  107507231: histone H2A-Bbd type 2/3-like [K11251]
  107507263: histone H2A-Bbd type 1-like [K11251]
  107507926: histone H2AX [K11251]
  107508612: histone H2A.J [K11251]
  107512397: histone H2A.V [K11251]
  107517931: histone H2A.Z [K11251]
  107521482: histone H2A type 1-A [K11251]
  107521483: histone H2A-beta, sperm-like [K11251]
  107521531: histone H2A type 1 [K11251]
  118600300: histone H2A type 1 [K11251]
  107498690: histone H2B subacrosomal variant-like [K11252]
  107498735: late histone H2B.L4-like [K11252]
  107499040: histone H2B type 2-E [K11252]
  107504410: histone H2B type 1 [K11252]
  107504418: histone H2B type 1 [K11252]
  107504426: histone H2B type 1-like [K11252]
  107504433: histone H2B type 1-K [K11252]
  107504438: histone H2B type 2-E [K11252]
  107504446: histone H2B type 1-M [K11252]
  107504455: histone H2B type 1-K [K11252]
  107504461: histone H2B type 2-E [K11252]
  107504467: histone H2B type 1 [K11252]
  107504472: histone H2B type 1 [K11252]
  107504482: histone H2B type 1-N [K11252]
  107504490: histone H2B type 1 [K11252]
  107504491: histone H2B type 1 [K11252]
  107504498: histone H2B type 1-K [K11252]
  107504506: histone H2B type 1 [K11252]
  107504510: histone H2B type 1-K [K11252]
  107504600: histone H2B type 2-F [K11252]
  107508594: late histone H2B.L4-like [K11252]
  107511197: late histone H2B.L4-like [K11252]
  107520323: late histone H2B.L4-like [K11252]
  107521484: histone H2B type 1-A-like [K11252]
  107521485: histone H2B type 1-A [K11252]
  107521532: histone H2B type 1-N [K11252]
  H3F3B (107501597): histone H3.3 [K11253]
  H3-4 (107501894): histone H3.1 [K11253]
  107503924: histone H3.1 [K11253]
  107503981: histone H3.1 [K11253]
  107504040: histone H3.1 [K11253]
  107504563: histone H3.1 [K11253]
  107504577: histone H3.1-like [K11253]
  107504638: histone H3.1 [K11253]
  107504658: histone H3-like centromeric protein CSE4 [K11253]
  107504665: LOW QUALITY PROTEIN: histone H3.v1-like [K11253]
  107511728: histone H3.3-like [K11253]
  107513278: histone H3.3-like [K11253]
  H3F3A (107517108): histone H3.3 [K11253]
  107521524: histone H3.1-like [K11253]
  107521533: histone H3.1 [K11253]
  107499055: histone H4 [K11254]
  107504525: histone H4 [K11254]
  107504531: histone H4 [K11254]
  107504539: histone H4 [K11254]
  107504575: histone H4 [K11254]
  107504581: histone H4-like [K11254]
  107508600: LOW QUALITY PROTEIN: histone H4 [K11254]
  HAT1 (107499565): histone acetyltransferase type B catalytic subunit isoform X1 [K11303; EC 2.3.1.48]
  HDAC3 (107499696): histone deacetylase 3 isoform X1 [K11404; EC 3.5.1.98]
  HDAC8 (107505786): histone deacetylase 8 isoform X1 [K11405; EC 3.5.1.98]
  HDAC5 (107508129): histone deacetylase 5 isoform X1 [K11406; EC 3.5.1.98]
  HDAC4 (107510590): LOW QUALITY PROTEIN: histone deacetylase 4 [K11406; EC 3.5.1.98]
  HDAC6 (107515022): histone deacetylase 6 isoform X1 [K11407; EC 3.5.1.98]
  HDAC7 (107499893): histone deacetylase 7 isoform X1 [K11408; EC 3.5.1.98]
  HDAC9 (107507965): histone deacetylase 9 isoform X1 [K11409; EC 3.5.1.98]
  HDAC11 (107502410): histone deacetylase 11 [K11418; EC 3.5.1.98]
  CAMP (107513294): cathelicidin antimicrobial peptide [K13916]
  107509488: voltage-dependent anion channel protein 2 [K15040]
  VDAC2 (107518519): voltage-dependent anion-selective channel protein 2 [K15040]
  VDAC3 (107501347): voltage-dependent anion-selective channel protein 3 isoform X1 [K15041]
  HDAC10 (107500262): histone deacetylase 10 isoform X1 [K18671; EC 3.5.1.98]
  PRKCB (107516091): protein kinase C beta type isoform X1 [K19662; EC 2.7.11.13]
  PRKCG (107503061): protein kinase C gamma type isoform X2 [K19663; EC 2.7.11.13]
  AGER (107498452): receptor for advanced glycosylation end products [K19722]
  GSDMD (107507897): gasdermin-D isoform X1 [K20917]
  CYBB (107503927): NADPH oxidase 2 [K21421; EC 1.-.-.-]
  PADI4 (107501844): protein-arginine deiminase type-4 [K24669; EC 3.5.3.15]

The pathway described above: Neutrophil extracellular trap formation - Rousettus aegyptiacus (Egyptian rousette)
KEGG pathway ray04613
Class: Organismal Systems > Immune system
